A KEGG organism pathway
Organism: Parageobacillus toebii NBRC 107807 (Prokaryotes > Bacteria > Bacilli > Parageobacillus)
The steps and any description are KEGG's general ones. This genome's genes are matched to them by orthology.

Interactions and regulation (reference wiring, genes placed by orthology)
* Key: -> activation, -| inhibition, => induced expression, =| repressed expression, --- binding, -+- dissociation, ..> indirect effect, -/- lost interaction, ... state change.
* DER53_15845 [MMAB] -> Cob(II)alamin (binding/association)
* Cobamide coenzyme -> scpA/DER53_16305 [MUT]
* Cobamide coenzyme --- meaB
* meaB --- scpA/DER53_16305 [MUT]

Genes
* metH (DER53_08155): methionine synthase [K00548; EC 2.1.1.13]
* DER53_15845: cob(I)yrinic acid a,c-diamide adenosyltransferase [K00798; EC 2.5.1.17]
* scpA (DER53_16300): methylmalonyl-CoA mutase [K01847; EC 5.4.99.2]
* DER53_16305: methylmalonyl-CoA mutase [K01847; EC 5.4.99.2]
* meaB (DER53_16295): GTPase [K07588; EC 3.6.5.-]

The pathway described above: Cobalamin transport and metabolism - Parageobacillus toebii NBRC 107807
KEGG pathway ptb04980
Class: Organismal Systems > Digestive system
